EMBL GEMs Pelagibacterium halotolerans B2: Central Metabolism
Organism: Pelagibacterium halotolerans B2
3 reactions and 5 genes.
The model file names no subsystems; reactions are grouped by the subsystem or pathway that their identifiers have in BiGG, VMH, KEGG or MetaCyc, so a group may be only a fragment of its pathway.

1. Glycerol-3-phosphate dehydrogenase (FAD), EC 1.1.99.5
   Flavin adenine dinucleotide oxidized + Glycerol 3-phosphate -> Dihydroxyacetone phosphate + Flavin adenine dinucleotide reduced  (cytosol)
   Genes: WP_014130172.1

2. Inositol 2-dehydrogenase, EC 1.1.1.18
   Myo-Inositol + Nicotinamide adenine dinucleotide -> H+ + Nicotinamide adenine dinucleotide - reduced + 2-Inosose  (cytosol)
   Genes: WP_014131412.1 or WP_014132160.1 or WP_041528507.1

3. Pyruvate,phosphate dikinase., EC 2.7.9.1
   ATP + Phosphate + Pyruvate -> AMP + H+ + Phosphoenolpyruvate + Diphosphate  (cytosol)
   Genes: WP_083823912.1

Genes: WP_014130172.1, WP_014131412.1, WP_014132160.1, WP_041528507.1, WP_083823912.1